Urate degradation in Paracoccus alkanivorans

Class: Purine metabolism. Proteins placed by automatic annotation (unreviewed entries).

Other members. Genes: puuE (C9E81_02715, A0A3M0MIT6)
